Organism: Tarenaya hassleriana
Source: MapMan bin assignment (PLAZA 5.0)

Genes assigned to this bin (1):
- THA.LOC104809521

MapMan bin: Secondary metabolism > phenolics > flavonoid biosynthesis > anthocyanidins > anthocyanidin reductase
Identifier: 9.2.2.10.3
Parent bin: Secondary metabolism > phenolics > flavonoid biosynthesis > anthocyanidins
